DTDP-L-rhamnose biosynthesis in Aidingimonas halophila

Class: Carbohydrate biosynthesis. Proteins placed by automatic annotation (unreviewed entries).

Member: dTDP-4-dehydrorhamnose reductase (EC 1.1.1.133). Genes: SAMN05443545_11245 (A0A1H3HME9)
  dTDP-beta-L-rhamnose + NADP(+) = dTDP-4-dehydro-beta-L-rhamnose + NADPH + H(+) [RHEA:21796]
